Regulon: BGIOSGA008740 targets (part 2 of 9)
Species: Oryza sativa Indica Group
Database: PlantRegMap
Method: promoter scan with the factor's binding motif, no further support

Genes with the motif in their promoter, continued:
BGIOSGA024287 BGIOSGA005113 BGIOSGA000926 BGIOSGA017176 BGIOSGA005120 BGIOSGA015943 BGIOSGA012705 BGIOSGA037657 BGIOSGA039668 BGIOSGA022880 BGIOSGA000691 BGIOSGA007638 BGIOSGA001002 BGIOSGA037976 BGIOSGA025257 BGIOSGA004990 BGIOSGA026477 BGIOSGA023126 BGIOSGA037091 BGIOSGA019870 BGIOSGA013446 BGIOSGA003291 BGIOSGA006687 BGIOSGA028346 BGIOSGA033485
BGIOSGA027716 BGIOSGA013864 BGIOSGA009517 BGIOSGA030071 BGIOSGA021915 BGIOSGA019880 BGIOSGA039791 BGIOSGA029961 BGIOSGA001348 BGIOSGA036660 BGIOSGA001150 BGIOSGA020206 BGIOSGA025824 BGIOSGA011702 BGIOSGA006451 BGIOSGA015387 BGIOSGA004924 BGIOSGA008390 BGIOSGA019213 BGIOSGA030518 BGIOSGA014015 BGIOSGA028696 BGIOSGA021098 BGIOSGA033490 BGIOSGA028342
BGIOSGA024679 BGIOSGA036924 BGIOSGA022725 BGIOSGA002195 BGIOSGA021620 BGIOSGA006776 BGIOSGA002630 BGIOSGA003065 BGIOSGA033705 BGIOSGA018928 BGIOSGA006729 BGIOSGA016939 BGIOSGA012986 BGIOSGA003512 BGIOSGA019401 BGIOSGA030259 BGIOSGA037138 BGIOSGA034340 BGIOSGA005346 BGIOSGA035027 BGIOSGA017373 BGIOSGA017333 BGIOSGA015220 BGIOSGA007458 BGIOSGA014215
BGIOSGA019080 BGIOSGA030028 BGIOSGA031637 BGIOSGA007695 BGIOSGA022354 BGIOSGA023806 BGIOSGA023461 BGIOSGA010398 BGIOSGA008054 BGIOSGA026921 BGIOSGA015096 BGIOSGA014879 BGIOSGA016112 BGIOSGA031500 BGIOSGA016876 BGIOSGA011782 BGIOSGA013800 BGIOSGA015862 BGIOSGA019222 BGIOSGA035973 BGIOSGA026291 BGIOSGA040385 BGIOSGA030843 BGIOSGA018811 BGIOSGA024902
BGIOSGA021273 BGIOSGA001954 BGIOSGA018990 BGIOSGA003166 BGIOSGA001225 BGIOSGA011389 BGIOSGA004567 BGIOSGA034750 BGIOSGA027817 BGIOSGA009423 BGIOSGA024810 BGIOSGA022177 BGIOSGA018085 BGIOSGA002323 BGIOSGA028440 BGIOSGA006279 BGIOSGA010780 BGIOSGA006770 BGIOSGA015497 BGIOSGA030419 BGIOSGA033591 BGIOSGA002363 BGIOSGA017412 BGIOSGA008157 BGIOSGA029648
BGIOSGA023742 BGIOSGA028121 BGIOSGA013432 BGIOSGA018670 BGIOSGA023100 BGIOSGA022989 BGIOSGA010789 BGIOSGA000028 BGIOSGA018087 BGIOSGA026899 BGIOSGA009420 BGIOSGA028847 BGIOSGA030060 BGIOSGA000734 BGIOSGA009462 BGIOSGA031687 BGIOSGA036857 BGIOSGA020384 BGIOSGA015224 BGIOSGA025224 BGIOSGA003766 BGIOSGA020662 BGIOSGA020151 BGIOSGA016324 BGIOSGA036819
BGIOSGA006017 BGIOSGA006182 BGIOSGA000721 BGIOSGA023998 BGIOSGA013026 BGIOSGA000717 BGIOSGA030609 BGIOSGA003355 BGIOSGA029491 BGIOSGA005023 BGIOSGA002215 BGIOSGA025233 BGIOSGA023400 BGIOSGA033765 BGIOSGA009701 BGIOSGA017606 BGIOSGA026221 BGIOSGA010295 BGIOSGA028594 BGIOSGA008896 BGIOSGA003161 BGIOSGA011036 BGIOSGA025024 BGIOSGA035157 BGIOSGA002949
BGIOSGA007351 BGIOSGA029710 BGIOSGA022732 BGIOSGA002018 BGIOSGA004395 BGIOSGA031184 BGIOSGA033482 BGIOSGA023711 BGIOSGA037609 BGIOSGA035350 BGIOSGA037880 BGIOSGA031533 BGIOSGA015369 BGIOSGA003639 BGIOSGA027876 BGIOSGA020491 BGIOSGA000969 BGIOSGA026485 BGIOSGA037789 BGIOSGA031096 BGIOSGA012532 BGIOSGA018542 BGIOSGA016230 BGIOSGA009012 BGIOSGA014834
BGIOSGA026313 BGIOSGA030050 BGIOSGA025714 BGIOSGA005971 BGIOSGA024778 BGIOSGA033586 BGIOSGA007709 BGIOSGA020083 BGIOSGA000995 BGIOSGA010143 BGIOSGA040480 BGIOSGA011163 BGIOSGA001441 BGIOSGA027553 BGIOSGA008635 BGIOSGA034193 BGIOSGA024819 BGIOSGA034395 BGIOSGA013851 BGIOSGA007292 BGIOSGA019879 BGIOSGA006799 BGIOSGA026946 BGIOSGA007153 BGIOSGA004911
BGIOSGA006500 BGIOSGA007203 BGIOSGA023671 BGIOSGA036860 BGIOSGA012407 BGIOSGA032052 BGIOSGA003748 BGIOSGA028359 BGIOSGA004366 BGIOSGA036166 BGIOSGA018043 BGIOSGA030520 BGIOSGA033816 BGIOSGA026659 BGIOSGA009599 BGIOSGA031015 BGIOSGA000973 BGIOSGA035668 BGIOSGA029454 BGIOSGA006144 BGIOSGA036728 BGIOSGA035681 BGIOSGA000035 BGIOSGA027018 BGIOSGA015692
BGIOSGA022331 BGIOSGA004311 BGIOSGA003211 BGIOSGA029188 BGIOSGA009286 BGIOSGA007667 BGIOSGA025105 BGIOSGA017952 BGIOSGA026560 BGIOSGA026972 BGIOSGA028479 BGIOSGA031290 BGIOSGA030448 BGIOSGA019112 BGIOSGA037432 BGIOSGA024903 BGIOSGA023983 BGIOSGA023547 BGIOSGA029816 BGIOSGA038456 BGIOSGA032317 BGIOSGA005755 BGIOSGA022747 BGIOSGA027715 BGIOSGA001084
BGIOSGA018795 BGIOSGA011327 BGIOSGA035777 BGIOSGA007093 BGIOSGA017480 BGIOSGA010714 BGIOSGA025838 BGIOSGA020558 BGIOSGA000367 BGIOSGA001029 BGIOSGA012499 BGIOSGA010818 BGIOSGA013242 BGIOSGA037813 BGIOSGA024138 BGIOSGA002381 BGIOSGA023444 BGIOSGA015436 BGIOSGA011391 BGIOSGA018025 BGIOSGA021753 BGIOSGA031587 BGIOSGA014269 BGIOSGA033093 BGIOSGA007268
BGIOSGA031667 BGIOSGA024754 BGIOSGA029765 BGIOSGA027962 BGIOSGA033814 BGIOSGA000532 BGIOSGA007275 BGIOSGA007988 BGIOSGA018790 BGIOSGA017455 BGIOSGA024094 BGIOSGA006513 BGIOSGA018882 BGIOSGA038246 BGIOSGA018822 BGIOSGA020489 BGIOSGA004901 BGIOSGA027773 BGIOSGA014133 BGIOSGA000989 BGIOSGA034754 BGIOSGA038159 BGIOSGA006630 BGIOSGA021807 BGIOSGA016157
BGIOSGA024905 BGIOSGA032836 BGIOSGA015634 BGIOSGA036403 BGIOSGA040549 BGIOSGA009352 BGIOSGA029218 BGIOSGA009834 BGIOSGA014420 BGIOSGA011827 BGIOSGA034698 BGIOSGA006520 BGIOSGA012701 BGIOSGA030939 BGIOSGA024739 BGIOSGA004020 BGIOSGA030853 BGIOSGA027575 BGIOSGA028613 BGIOSGA028953 BGIOSGA018701 BGIOSGA022492 BGIOSGA009379 BGIOSGA022003 BGIOSGA031634
BGIOSGA011980 BGIOSGA024863 BGIOSGA032183 BGIOSGA028845 BGIOSGA028194 BGIOSGA019625 BGIOSGA026603 BGIOSGA011078 BGIOSGA006547 BGIOSGA033403 BGIOSGA034819 BGIOSGA008512 BGIOSGA006272 BGIOSGA014362 BGIOSGA017343 BGIOSGA018067 BGIOSGA025806 BGIOSGA017984 BGIOSGA028757 BGIOSGA017813 BGIOSGA034371 BGIOSGA019229 BGIOSGA002797 BGIOSGA023428 BGIOSGA008895
BGIOSGA025433 BGIOSGA018362 BGIOSGA030700 BGIOSGA036374 BGIOSGA024930 BGIOSGA003345 BGIOSGA029942 BGIOSGA037210 BGIOSGA006246 BGIOSGA013607 BGIOSGA014440 BGIOSGA005722 BGIOSGA034769 BGIOSGA003964 BGIOSGA040314 BGIOSGA003830 BGIOSGA002919 BGIOSGA022965 BGIOSGA015950 BGIOSGA021823 BGIOSGA029113 BGIOSGA029120 BGIOSGA012974 BGIOSGA016959 BGIOSGA005985
BGIOSGA037069 BGIOSGA010415 BGIOSGA004352 BGIOSGA030865 BGIOSGA017076 BGIOSGA003188 BGIOSGA031268 BGIOSGA004025 BGIOSGA032062 BGIOSGA021422 BGIOSGA015303 BGIOSGA000566 BGIOSGA037756 BGIOSGA012724 BGIOSGA025722 BGIOSGA036790 BGIOSGA001943 BGIOSGA015911 BGIOSGA019623 BGIOSGA005215 BGIOSGA026100 BGIOSGA032759 BGIOSGA023118 BGIOSGA020059 BGIOSGA013287
BGIOSGA002668 BGIOSGA004918 BGIOSGA038509 BGIOSGA027640 BGIOSGA033076 BGIOSGA004654 BGIOSGA009244 BGIOSGA025546 BGIOSGA009335 BGIOSGA015356 BGIOSGA030685 BGIOSGA039321 BGIOSGA025324 BGIOSGA009548 BGIOSGA040668 BGIOSGA008186 BGIOSGA035807 BGIOSGA008033 BGIOSGA029011 BGIOSGA018115 BGIOSGA000462 BGIOSGA027435 BGIOSGA029079 BGIOSGA027185 BGIOSGA017924
BGIOSGA008191 BGIOSGA035883 BGIOSGA037455 BGIOSGA012033 BGIOSGA005891 BGIOSGA028568 BGIOSGA025084 BGIOSGA031631 BGIOSGA013548 BGIOSGA014095 BGIOSGA027506 BGIOSGA021663 BGIOSGA018486 BGIOSGA019130 BGIOSGA000214 BGIOSGA002755 BGIOSGA012655 BGIOSGA012953 BGIOSGA006289 BGIOSGA033265 BGIOSGA002224 BGIOSGA007651 BGIOSGA025089 BGIOSGA001874 BGIOSGA003709
BGIOSGA033293 BGIOSGA014940 BGIOSGA000769 BGIOSGA018213 BGIOSGA009097 BGIOSGA035501 BGIOSGA020071 BGIOSGA029295 BGIOSGA027627 BGIOSGA031163 BGIOSGA031611 BGIOSGA033457 BGIOSGA027343 BGIOSGA002682 BGIOSGA002979 BGIOSGA014826 BGIOSGA012659 BGIOSGA021133 BGIOSGA033271 BGIOSGA004132 BGIOSGA028142 BGIOSGA008344 BGIOSGA008796 BGIOSGA016767 BGIOSGA000525
BGIOSGA003977 BGIOSGA019136 BGIOSGA033898 BGIOSGA031254 BGIOSGA021567 BGIOSGA037722 BGIOSGA026430 BGIOSGA009660 BGIOSGA027802 BGIOSGA021617 BGIOSGA010273 BGIOSGA008519 BGIOSGA032034 BGIOSGA033200 BGIOSGA007532 BGIOSGA018471 BGIOSGA021401 BGIOSGA029398 BGIOSGA005696 BGIOSGA029476 BGIOSGA038451 BGIOSGA016322 BGIOSGA029566 BGIOSGA029187 BGIOSGA003287
BGIOSGA039467 BGIOSGA028252 BGIOSGA032635 BGIOSGA029193 BGIOSGA008844 BGIOSGA026962 BGIOSGA018620 BGIOSGA014549 BGIOSGA028348 BGIOSGA019087 BGIOSGA035447 BGIOSGA017530 BGIOSGA011544 BGIOSGA011832 BGIOSGA020535 BGIOSGA010453 BGIOSGA021832 BGIOSGA006274 BGIOSGA016580 BGIOSGA020738 BGIOSGA003067 BGIOSGA000280 BGIOSGA006446 BGIOSGA006840 BGIOSGA036245
BGIOSGA008823 BGIOSGA004215 BGIOSGA001397 BGIOSGA017005 BGIOSGA024518 BGIOSGA026185 BGIOSGA004586 BGIOSGA034453 BGIOSGA035050 BGIOSGA019602 BGIOSGA028650 BGIOSGA012354 BGIOSGA031683 BGIOSGA019143 BGIOSGA030754 BGIOSGA021304 BGIOSGA022117 BGIOSGA010125 BGIOSGA034315 BGIOSGA031910 BGIOSGA010638 BGIOSGA034006 BGIOSGA010905 BGIOSGA020701 BGIOSGA023280
BGIOSGA014251 BGIOSGA030869 BGIOSGA005091 BGIOSGA012812 BGIOSGA038560 BGIOSGA024830 BGIOSGA036172 BGIOSGA032890 BGIOSGA024107 BGIOSGA030636 BGIOSGA016409 BGIOSGA005706 BGIOSGA031250 BGIOSGA034051 BGIOSGA002860 BGIOSGA000477 BGIOSGA025183 BGIOSGA006931 BGIOSGA016315 BGIOSGA031728 BGIOSGA030811 BGIOSGA036439 BGIOSGA018068 BGIOSGA004167 BGIOSGA024725
BGIOSGA019956 BGIOSGA008225 BGIOSGA009057 BGIOSGA013857 BGIOSGA034708 BGIOSGA024375 BGIOSGA016561 BGIOSGA032277 BGIOSGA035278 BGIOSGA021575 BGIOSGA002327 BGIOSGA002064 BGIOSGA031743 BGIOSGA037998 BGIOSGA020773 BGIOSGA011229 BGIOSGA017298 BGIOSGA036723 BGIOSGA019793 BGIOSGA009677 BGIOSGA000446 BGIOSGA031257 BGIOSGA009414 BGIOSGA003734 BGIOSGA032043
BGIOSGA004979 BGIOSGA000195 BGIOSGA036836 BGIOSGA010080 BGIOSGA014783 BGIOSGA021873 BGIOSGA018940 BGIOSGA003227 BGIOSGA000494 BGIOSGA023977 BGIOSGA012259 BGIOSGA013583 BGIOSGA025888 BGIOSGA007767 BGIOSGA000321 BGIOSGA001744 BGIOSGA031956 BGIOSGA037663 BGIOSGA031438 BGIOSGA035081 BGIOSGA002068 BGIOSGA031700 BGIOSGA004774 BGIOSGA000469 BGIOSGA009645
BGIOSGA015860 BGIOSGA034793 BGIOSGA024137 BGIOSGA011161 BGIOSGA009754 BGIOSGA035134 BGIOSGA024027 BGIOSGA008185 BGIOSGA020134 BGIOSGA037087 BGIOSGA034874 BGIOSGA035779 BGIOSGA019077 BGIOSGA024850 BGIOSGA021662 BGIOSGA006585 BGIOSGA011956 BGIOSGA037955 BGIOSGA024080 BGIOSGA009398 BGIOSGA002038 BGIOSGA001898 BGIOSGA018694 BGIOSGA028979 BGIOSGA016775
BGIOSGA024709 BGIOSGA029115 BGIOSGA033252 BGIOSGA034341 BGIOSGA003412 BGIOSGA020454 BGIOSGA011499 BGIOSGA000391 BGIOSGA015298 BGIOSGA015373 BGIOSGA009168 BGIOSGA003110 BGIOSGA035341 BGIOSGA014756 BGIOSGA039522 BGIOSGA027763 BGIOSGA030690 BGIOSGA004928 BGIOSGA023635 BGIOSGA013997 BGIOSGA020741 BGIOSGA002691 BGIOSGA009545 BGIOSGA019689 BGIOSGA038576
BGIOSGA000008 BGIOSGA026979 BGIOSGA005686 BGIOSGA011600 BGIOSGA019184 BGIOSGA003532 BGIOSGA012305 BGIOSGA016081 BGIOSGA022677 BGIOSGA028846 BGIOSGA025841 BGIOSGA011124 BGIOSGA020668 BGIOSGA026859 BGIOSGA029562 BGIOSGA026393 BGIOSGA017376 BGIOSGA009576 BGIOSGA016711 BGIOSGA015724 BGIOSGA020749 BGIOSGA026528 BGIOSGA004199 BGIOSGA037191 BGIOSGA032270
BGIOSGA003115 BGIOSGA022503 BGIOSGA014887 BGIOSGA029470 BGIOSGA008637 BGIOSGA001706 BGIOSGA002666 BGIOSGA008874 BGIOSGA040669 BGIOSGA032289 BGIOSGA031603 BGIOSGA029007 BGIOSGA001804 BGIOSGA024990 BGIOSGA035841 BGIOSGA022931 BGIOSGA010593 BGIOSGA014032 BGIOSGA000388 BGIOSGA005306 BGIOSGA009161 BGIOSGA033957 BGIOSGA006670 BGIOSGA008377 BGIOSGA030684
BGIOSGA024537 BGIOSGA028129 BGIOSGA024062 BGIOSGA001177 BGIOSGA017665 BGIOSGA018426 BGIOSGA036494 BGIOSGA012590 BGIOSGA007556 BGIOSGA029500 BGIOSGA000114 BGIOSGA018776 BGIOSGA014117 BGIOSGA032196 BGIOSGA006911 BGIOSGA031173 BGIOSGA034773 BGIOSGA012645 BGIOSGA004700 BGIOSGA019832 BGIOSGA008758 BGIOSGA032699 BGIOSGA035413 BGIOSGA026523 BGIOSGA012609
BGIOSGA005057 BGIOSGA037209 BGIOSGA008788 BGIOSGA003839 BGIOSGA022968 BGIOSGA025626 BGIOSGA037070 BGIOSGA009710 BGIOSGA005054 BGIOSGA008035 BGIOSGA033427 BGIOSGA009136 BGIOSGA011093 BGIOSGA015062 BGIOSGA005650 BGIOSGA036519 BGIOSGA016706 BGIOSGA017624 BGIOSGA017277 BGIOSGA007704 BGIOSGA032614 BGIOSGA017857 BGIOSGA031439 BGIOSGA015765 BGIOSGA037316
BGIOSGA030200 BGIOSGA020302 BGIOSGA001895 BGIOSGA022563 BGIOSGA018271 BGIOSGA026669 BGIOSGA013148 BGIOSGA000976 BGIOSGA005364 BGIOSGA008887 BGIOSGA029243 BGIOSGA006108 BGIOSGA017716 BGIOSGA001751 BGIOSGA031817 BGIOSGA004553 BGIOSGA037624 BGIOSGA020232 BGIOSGA009189 BGIOSGA032319 BGIOSGA016337 BGIOSGA008553 BGIOSGA009736 BGIOSGA005799 BGIOSGA017663
BGIOSGA032411 BGIOSGA000072 BGIOSGA014718 BGIOSGA020895 BGIOSGA006577 BGIOSGA032512 BGIOSGA034817 BGIOSGA037077 BGIOSGA013573 BGIOSGA030173 BGIOSGA008210 BGIOSGA008338 BGIOSGA012370 BGIOSGA005969 BGIOSGA013896 BGIOSGA010519 BGIOSGA007599 BGIOSGA029689 BGIOSGA021707 BGIOSGA009829 BGIOSGA004645 BGIOSGA040582 BGIOSGA020215 BGIOSGA027985 BGIOSGA036369
BGIOSGA022651 BGIOSGA019160 BGIOSGA026182 BGIOSGA020133 BGIOSGA032457 BGIOSGA009817 BGIOSGA015542 BGIOSGA010858 BGIOSGA020110 BGIOSGA019690 BGIOSGA001148 BGIOSGA016136 BGIOSGA017692 BGIOSGA030235 BGIOSGA023085 BGIOSGA011059 BGIOSGA007553 BGIOSGA003674 BGIOSGA032288 BGIOSGA018364 BGIOSGA011114 BGIOSGA019302 BGIOSGA036631 BGIOSGA017826 BGIOSGA009319
BGIOSGA031994 BGIOSGA023524 BGIOSGA019511 BGIOSGA026158 BGIOSGA023893 BGIOSGA000496 BGIOSGA035334 BGIOSGA021643 BGIOSGA009297 BGIOSGA032964 BGIOSGA037503 BGIOSGA012473 BGIOSGA017751 BGIOSGA011497 BGIOSGA028023 BGIOSGA029792 BGIOSGA004394 BGIOSGA000563 BGIOSGA013422 BGIOSGA039016 BGIOSGA011928 BGIOSGA009846 BGIOSGA032687 BGIOSGA018614 BGIOSGA025323
BGIOSGA005485 BGIOSGA007152 BGIOSGA008179 BGIOSGA009629 BGIOSGA008138 BGIOSGA038018 BGIOSGA012578 BGIOSGA031010 BGIOSGA031690 BGIOSGA015094 BGIOSGA011118 BGIOSGA018495 BGIOSGA007010 BGIOSGA034583 BGIOSGA005711 BGIOSGA021211 BGIOSGA033934 BGIOSGA031888 BGIOSGA003172 BGIOSGA008883 BGIOSGA013002 BGIOSGA018953 BGIOSGA034316 BGIOSGA028334 BGIOSGA033303
BGIOSGA038069 BGIOSGA035727 BGIOSGA002711 BGIOSGA021963 BGIOSGA006732 BGIOSGA025074 BGIOSGA006214 BGIOSGA009942 BGIOSGA023447 BGIOSGA027495 BGIOSGA024436 BGIOSGA020559 BGIOSGA008371 BGIOSGA036497 BGIOSGA023972 BGIOSGA039684 BGIOSGA017764 BGIOSGA000060 BGIOSGA023293 BGIOSGA001080 BGIOSGA003843 BGIOSGA000482 BGIOSGA003466 BGIOSGA027862 BGIOSGA031354
BGIOSGA018553 BGIOSGA019527 BGIOSGA037232 BGIOSGA029242 BGIOSGA017171 BGIOSGA020493 BGIOSGA027304 BGIOSGA014775 BGIOSGA022013 BGIOSGA016902 BGIOSGA001600 BGIOSGA035726 BGIOSGA001818 BGIOSGA019986 BGIOSGA030734 BGIOSGA023379 BGIOSGA037634 BGIOSGA007215 BGIOSGA006646 BGIOSGA007681 BGIOSGA026236 BGIOSGA030593 BGIOSGA034048 BGIOSGA024745 BGIOSGA025272
BGIOSGA037623 BGIOSGA034501 BGIOSGA010227 BGIOSGA021773 BGIOSGA001955 BGIOSGA035426 BGIOSGA025464 BGIOSGA000501 BGIOSGA012222 BGIOSGA025774 BGIOSGA013340 BGIOSGA033370 BGIOSGA007206 BGIOSGA033736 BGIOSGA006243 BGIOSGA026107 BGIOSGA005683 BGIOSGA000233 BGIOSGA017798 BGIOSGA035490 BGIOSGA029564 BGIOSGA017637 BGIOSGA007987 BGIOSGA013914 BGIOSGA012896
BGIOSGA002192 BGIOSGA036274 BGIOSGA020029 BGIOSGA034419 BGIOSGA011429 BGIOSGA012607 BGIOSGA031702 BGIOSGA020320 BGIOSGA025432 BGIOSGA027595 BGIOSGA005988 BGIOSGA012171 BGIOSGA027241 BGIOSGA012322 BGIOSGA033822 BGIOSGA017747 BGIOSGA009600 BGIOSGA006939 BGIOSGA028611 BGIOSGA022577 BGIOSGA036689 BGIOSGA009668 BGIOSGA005970 BGIOSGA020703 BGIOSGA035627
BGIOSGA027015 BGIOSGA012906 BGIOSGA010032 BGIOSGA023233 BGIOSGA010505 BGIOSGA022596 BGIOSGA022852 BGIOSGA025315 BGIOSGA019056 BGIOSGA023299 BGIOSGA018967 BGIOSGA036814 BGIOSGA002669 BGIOSGA029290 BGIOSGA009089 BGIOSGA006242 BGIOSGA003104 BGIOSGA032810 BGIOSGA017995 BGIOSGA032833 BGIOSGA008912 BGIOSGA002366 BGIOSGA016506 BGIOSGA011296 BGIOSGA030489
BGIOSGA020863 BGIOSGA015033 BGIOSGA022173 BGIOSGA015226 BGIOSGA035176 BGIOSGA021856 BGIOSGA001317 BGIOSGA037468 BGIOSGA028877 BGIOSGA015957 BGIOSGA020198 BGIOSGA030288 BGIOSGA025812 BGIOSGA020827 BGIOSGA021046 BGIOSGA011326 BGIOSGA034035 BGIOSGA024546 BGIOSGA007523 BGIOSGA025728 BGIOSGA003221 BGIOSGA009826 BGIOSGA022609 BGIOSGA020696 BGIOSGA023706
BGIOSGA034267 BGIOSGA011182 BGIOSGA002233 BGIOSGA027058 BGIOSGA010738 BGIOSGA013759 BGIOSGA030526 BGIOSGA026394 BGIOSGA016568 BGIOSGA013750 BGIOSGA031984 BGIOSGA004264 BGIOSGA006013 BGIOSGA034217 BGIOSGA037225 BGIOSGA014927 BGIOSGA010123 BGIOSGA026511 BGIOSGA022235 BGIOSGA008167 BGIOSGA040029 BGIOSGA033214 BGIOSGA035578 BGIOSGA005749 BGIOSGA009185
BGIOSGA027798 BGIOSGA031296 BGIOSGA014160 BGIOSGA023227 BGIOSGA001413 BGIOSGA011490 BGIOSGA012469 BGIOSGA007319 BGIOSGA008749 BGIOSGA020603 BGIOSGA034853 BGIOSGA013064 BGIOSGA023325 BGIOSGA034976 BGIOSGA033612 BGIOSGA004831 BGIOSGA023570 BGIOSGA005255 BGIOSGA035699 BGIOSGA013305 BGIOSGA013529 BGIOSGA002216 BGIOSGA037214 BGIOSGA039760 BGIOSGA033179
BGIOSGA008003 BGIOSGA001939 BGIOSGA025727 BGIOSGA009605 BGIOSGA035835 BGIOSGA019144 BGIOSGA020192 BGIOSGA001230 BGIOSGA038738 BGIOSGA017227 BGIOSGA030370 BGIOSGA020424 BGIOSGA035380 BGIOSGA005436 BGIOSGA040172 BGIOSGA016480 BGIOSGA001428 BGIOSGA012269 BGIOSGA023676 BGIOSGA005212 BGIOSGA027238 BGIOSGA017382 BGIOSGA026527 BGIOSGA016727 BGIOSGA014538
BGIOSGA016129 BGIOSGA016464 BGIOSGA022904 BGIOSGA012061 BGIOSGA018803 BGIOSGA025873 BGIOSGA031781 BGIOSGA008133 BGIOSGA013018 BGIOSGA018201 BGIOSGA007948 BGIOSGA020774 BGIOSGA022277 BGIOSGA022628 BGIOSGA006126 BGIOSGA033411 BGIOSGA013524 BGIOSGA009971 BGIOSGA024013 BGIOSGA015553 BGIOSGA025051 BGIOSGA008737 BGIOSGA018194 BGIOSGA008205 BGIOSGA026580
BGIOSGA008057 BGIOSGA012412 BGIOSGA027974 BGIOSGA036566 BGIOSGA032380 BGIOSGA003103 BGIOSGA026500 BGIOSGA005440 BGIOSGA012825 BGIOSGA004738 BGIOSGA029087 BGIOSGA037007 BGIOSGA021712 BGIOSGA035806 BGIOSGA005871 BGIOSGA015573 BGIOSGA022643 BGIOSGA009675 BGIOSGA013017 BGIOSGA028388 BGIOSGA019381 BGIOSGA003241 BGIOSGA028737 BGIOSGA003993 BGIOSGA035788
BGIOSGA038370 BGIOSGA029679 BGIOSGA026817 BGIOSGA029189 BGIOSGA013211 BGIOSGA000479 BGIOSGA006898 BGIOSGA037917 BGIOSGA029176 BGIOSGA024407 BGIOSGA029267 BGIOSGA035803 BGIOSGA009767 BGIOSGA027136 BGIOSGA027670 BGIOSGA035043 BGIOSGA013504 BGIOSGA030878 BGIOSGA003996 BGIOSGA008907 BGIOSGA023773 BGIOSGA025907 BGIOSGA034214 BGIOSGA015654 BGIOSGA029238
BGIOSGA013893 BGIOSGA036791 BGIOSGA006517 BGIOSGA009282 BGIOSGA004111 BGIOSGA019621 BGIOSGA018570 BGIOSGA032768 BGIOSGA029300 BGIOSGA001877 BGIOSGA026547 BGIOSGA011801 BGIOSGA000412 BGIOSGA011491 BGIOSGA022190 BGIOSGA031605 BGIOSGA036543 BGIOSGA029748 BGIOSGA009628 BGIOSGA014982 BGIOSGA012163 BGIOSGA012454 BGIOSGA018550 BGIOSGA022908 BGIOSGA024316
BGIOSGA022707 BGIOSGA025418 BGIOSGA007812 BGIOSGA029496 BGIOSGA028637 BGIOSGA012648 BGIOSGA016495 BGIOSGA038344 BGIOSGA035981 BGIOSGA036394 BGIOSGA025172 BGIOSGA023408 BGIOSGA011446 BGIOSGA004907 BGIOSGA034160 BGIOSGA012034 BGIOSGA007175 BGIOSGA013815 BGIOSGA032333 BGIOSGA002384 BGIOSGA037592 BGIOSGA026982 BGIOSGA030863 BGIOSGA018679 BGIOSGA025749
BGIOSGA028018 BGIOSGA040012 BGIOSGA025798 BGIOSGA001560 BGIOSGA015027 BGIOSGA037068 BGIOSGA016583 BGIOSGA000263 BGIOSGA011860 BGIOSGA037360 BGIOSGA010956 BGIOSGA005410 BGIOSGA021496 BGIOSGA025295 BGIOSGA008226 BGIOSGA015148 BGIOSGA028727 BGIOSGA015554 BGIOSGA012116 BGIOSGA026302 BGIOSGA032750 BGIOSGA006892 BGIOSGA016751 BGIOSGA015398 BGIOSGA002450
BGIOSGA033014 BGIOSGA031967 BGIOSGA035871 BGIOSGA020435 BGIOSGA024997 BGIOSGA019155 BGIOSGA031327 BGIOSGA003742 BGIOSGA034360 BGIOSGA035984 BGIOSGA010668 BGIOSGA016117 BGIOSGA006849 BGIOSGA018220 BGIOSGA038494 BGIOSGA018954 BGIOSGA022698 BGIOSGA014339 BGIOSGA007733 BGIOSGA002231 BGIOSGA011954 BGIOSGA003337 BGIOSGA027439 BGIOSGA002007 BGIOSGA024289
BGIOSGA012367 BGIOSGA030727 BGIOSGA022119 BGIOSGA019247 BGIOSGA037040 BGIOSGA006259 BGIOSGA000572 BGIOSGA015774 BGIOSGA012631 BGIOSGA010422 BGIOSGA007196 BGIOSGA013050 BGIOSGA032090 BGIOSGA028352 BGIOSGA022237 BGIOSGA002760 BGIOSGA012205 BGIOSGA005489 BGIOSGA015197 BGIOSGA016279 BGIOSGA026176 BGIOSGA023313 BGIOSGA027042 BGIOSGA021783 BGIOSGA012890
BGIOSGA029514 BGIOSGA025379 BGIOSGA007885 BGIOSGA023297 BGIOSGA021489 BGIOSGA029084 BGIOSGA038126 BGIOSGA006431 BGIOSGA003328 BGIOSGA010156 BGIOSGA017080 BGIOSGA013434 BGIOSGA023568 BGIOSGA008984 BGIOSGA032960 BGIOSGA021469 BGIOSGA031178 BGIOSGA031716 BGIOSGA025886 BGIOSGA009560 BGIOSGA035465 BGIOSGA005801 BGIOSGA018683 BGIOSGA007739 BGIOSGA034088
BGIOSGA006010 BGIOSGA013284 BGIOSGA010733 BGIOSGA016707 BGIOSGA015144 BGIOSGA010178 BGIOSGA012028 BGIOSGA039312 BGIOSGA006850 BGIOSGA001534 BGIOSGA019196 BGIOSGA031143 BGIOSGA005674 BGIOSGA033144 BGIOSGA009389 BGIOSGA007428 BGIOSGA006692 BGIOSGA038797 BGIOSGA019203 BGIOSGA007053 BGIOSGA007612 BGIOSGA029778 BGIOSGA008851 BGIOSGA019922 BGIOSGA014107
BGIOSGA009986 BGIOSGA022649 BGIOSGA033874 BGIOSGA006134 BGIOSGA000759 BGIOSGA011908 BGIOSGA016050 BGIOSGA009587 BGIOSGA021240 BGIOSGA013838 BGIOSGA034846 BGIOSGA029494 BGIOSGA010692 BGIOSGA023936 BGIOSGA029228 BGIOSGA013154 BGIOSGA009837 BGIOSGA000985 BGIOSGA018802 BGIOSGA021395 BGIOSGA023755 BGIOSGA011383 BGIOSGA020234 BGIOSGA007244 BGIOSGA009235
BGIOSGA004571 BGIOSGA001373 BGIOSGA033000 BGIOSGA018357 BGIOSGA025436 BGIOSGA018412 BGIOSGA002245 BGIOSGA030620 BGIOSGA007799 BGIOSGA019230 BGIOSGA020892 BGIOSGA007269 BGIOSGA029051 BGIOSGA002674 BGIOSGA001272 BGIOSGA011584 BGIOSGA011845 BGIOSGA038415 BGIOSGA009522 BGIOSGA001009 BGIOSGA011816 BGIOSGA037984 BGIOSGA036475 BGIOSGA004673 BGIOSGA002567
BGIOSGA006772 BGIOSGA031524 BGIOSGA010542 BGIOSGA003753 BGIOSGA022126 BGIOSGA034972 BGIOSGA003687 BGIOSGA002036 BGIOSGA008605 BGIOSGA031136 BGIOSGA007272 BGIOSGA003382 BGIOSGA011869 BGIOSGA033055 BGIOSGA008362 BGIOSGA011545 BGIOSGA005813 BGIOSGA000463 BGIOSGA013970 BGIOSGA026578 BGIOSGA034466 BGIOSGA001473 BGIOSGA036693 BGIOSGA000271 BGIOSGA021434
BGIOSGA028680 BGIOSGA027973 BGIOSGA005476 BGIOSGA004914 BGIOSGA004995 BGIOSGA031008 BGIOSGA039442 BGIOSGA019391 BGIOSGA019059 BGIOSGA037170 BGIOSGA013004 BGIOSGA027552 BGIOSGA014336 BGIOSGA012365 BGIOSGA022396 BGIOSGA029239 BGIOSGA033706 BGIOSGA031577 BGIOSGA031224 BGIOSGA036073 BGIOSGA013276 BGIOSGA021771 BGIOSGA028708 BGIOSGA008092 BGIOSGA013609
BGIOSGA017733 BGIOSGA029047 BGIOSGA001555 BGIOSGA026354 BGIOSGA035863 BGIOSGA014181 BGIOSGA009665 BGIOSGA001540 BGIOSGA017971 BGIOSGA028450 BGIOSGA014080 BGIOSGA020432 BGIOSGA025752 BGIOSGA013280 BGIOSGA033992 BGIOSGA006496 BGIOSGA036324 BGIOSGA038947 BGIOSGA016256 BGIOSGA019898 BGIOSGA004136 BGIOSGA024222 BGIOSGA016638 BGIOSGA012241 BGIOSGA027008
BGIOSGA016742 BGIOSGA007587 BGIOSGA003834 BGIOSGA029615 BGIOSGA017723 BGIOSGA008499 BGIOSGA018610 BGIOSGA024629 BGIOSGA003354 BGIOSGA031432 BGIOSGA013790 BGIOSGA025353 BGIOSGA023072 BGIOSGA001709 BGIOSGA038985 BGIOSGA018100 BGIOSGA032280 BGIOSGA035013 BGIOSGA017215 BGIOSGA035268 BGIOSGA020816 BGIOSGA012413 BGIOSGA025465 BGIOSGA032981 BGIOSGA004158
BGIOSGA026462 BGIOSGA029232 BGIOSGA037196 BGIOSGA010329 BGIOSGA002478 BGIOSGA006479 BGIOSGA028711 BGIOSGA038767 BGIOSGA023464 BGIOSGA013095 BGIOSGA024329 BGIOSGA007090 BGIOSGA032061 BGIOSGA018063 BGIOSGA019750 BGIOSGA030934 BGIOSGA027917 BGIOSGA017232 BGIOSGA027275 BGIOSGA001772 BGIOSGA004325 BGIOSGA007442 BGIOSGA027280 BGIOSGA037599 BGIOSGA026326
BGIOSGA013722 BGIOSGA002705 BGIOSGA004071 BGIOSGA013495 BGIOSGA007699 BGIOSGA016663 BGIOSGA002914 BGIOSGA024978 BGIOSGA037042 BGIOSGA005249 BGIOSGA037134 BGIOSGA003849 BGIOSGA008424 BGIOSGA031234 BGIOSGA028985 BGIOSGA027921 BGIOSGA000550 BGIOSGA027606 BGIOSGA019179 BGIOSGA011826 BGIOSGA023173 BGIOSGA012356 BGIOSGA005852 BGIOSGA022234 BGIOSGA013397
BGIOSGA030238 BGIOSGA009396 BGIOSGA037826 BGIOSGA013709 BGIOSGA009564 BGIOSGA012261 BGIOSGA004802 BGIOSGA024568 BGIOSGA029417 BGIOSGA033751 BGIOSGA005559 BGIOSGA024677 BGIOSGA019174 BGIOSGA036847 BGIOSGA011692 BGIOSGA001916 BGIOSGA021761 BGIOSGA022820 BGIOSGA004889 BGIOSGA013628 BGIOSGA032597 BGIOSGA033345 BGIOSGA000546 BGIOSGA010929 BGIOSGA006899
BGIOSGA026026 BGIOSGA013207 BGIOSGA009042 BGIOSGA023107 BGIOSGA027501 BGIOSGA003923 BGIOSGA003473 BGIOSGA002194 BGIOSGA036109 BGIOSGA011899 BGIOSGA000702 BGIOSGA019759 BGIOSGA030607 BGIOSGA030962 BGIOSGA021798 BGIOSGA027644 BGIOSGA040188 BGIOSGA025773 BGIOSGA025124 BGIOSGA005185 BGIOSGA018245 BGIOSGA024202 BGIOSGA013421 BGIOSGA006860 BGIOSGA032709
BGIOSGA008579 BGIOSGA014485 BGIOSGA011025 BGIOSGA026617 BGIOSGA029270 BGIOSGA037672 BGIOSGA016054 BGIOSGA003320 BGIOSGA016479 BGIOSGA019638 BGIOSGA035359 BGIOSGA007985 BGIOSGA023046 BGIOSGA006694 BGIOSGA038003 BGIOSGA040483 BGIOSGA005266 BGIOSGA004706 BGIOSGA011395 BGIOSGA018690 BGIOSGA031884 BGIOSGA026657 BGIOSGA010251 BGIOSGA004913 BGIOSGA014844
BGIOSGA031841 BGIOSGA025201 BGIOSGA006389 BGIOSGA006661 BGIOSGA037945 BGIOSGA012916 BGIOSGA034046 BGIOSGA021007 BGIOSGA029672 BGIOSGA019210 BGIOSGA003503 BGIOSGA013969 BGIOSGA019784 BGIOSGA011050 BGIOSGA008550 BGIOSGA035427 BGIOSGA034397 BGIOSGA001730 BGIOSGA037075 BGIOSGA002854 BGIOSGA000227 BGIOSGA019988 BGIOSGA034364 BGIOSGA023981 BGIOSGA007021
BGIOSGA030882 BGIOSGA003985 BGIOSGA019604 BGIOSGA006205 BGIOSGA009394 BGIOSGA000512 BGIOSGA007216 BGIOSGA029405 BGIOSGA013936 BGIOSGA006869 BGIOSGA013902 BGIOSGA007504 BGIOSGA025995 BGIOSGA023781 BGIOSGA020817 BGIOSGA018536 BGIOSGA031064 BGIOSGA021396 BGIOSGA034563 BGIOSGA016434 BGIOSGA019258 BGIOSGA031291 BGIOSGA022090 BGIOSGA018487 BGIOSGA026825
BGIOSGA017300 BGIOSGA032613 BGIOSGA015754 BGIOSGA000848 BGIOSGA034656 BGIOSGA006341 BGIOSGA017051 BGIOSGA035759 BGIOSGA008660 BGIOSGA022011 BGIOSGA037618 BGIOSGA006691 BGIOSGA036611 BGIOSGA028743 BGIOSGA003020 BGIOSGA001122 BGIOSGA021341 BGIOSGA037950 BGIOSGA026805 BGIOSGA026174 BGIOSGA035991 BGIOSGA022440 BGIOSGA037610 BGIOSGA012242 BGIOSGA020912
BGIOSGA024780 BGIOSGA006035 BGIOSGA039034 BGIOSGA037690 BGIOSGA032782 BGIOSGA003301 BGIOSGA008580 BGIOSGA006239 BGIOSGA026688 BGIOSGA003535 BGIOSGA025082 BGIOSGA019643 BGIOSGA012570 BGIOSGA023695 BGIOSGA008471 BGIOSGA013053 BGIOSGA002163 BGIOSGA002119 BGIOSGA022343 BGIOSGA012007 BGIOSGA023889 BGIOSGA023787 BGIOSGA033987 BGIOSGA009516 BGIOSGA012104
BGIOSGA013107 BGIOSGA016225 BGIOSGA006481 BGIOSGA028709 BGIOSGA003869 BGIOSGA015302 BGIOSGA001968 BGIOSGA008284 BGIOSGA001760 BGIOSGA024941 BGIOSGA013980 BGIOSGA005449 BGIOSGA005304 BGIOSGA001328 BGIOSGA035237 BGIOSGA028702 BGIOSGA000050 BGIOSGA031381 BGIOSGA029757 BGIOSGA031906 BGIOSGA020310 BGIOSGA019902 BGIOSGA025439 BGIOSGA021975 BGIOSGA032292
BGIOSGA023881 BGIOSGA023656 BGIOSGA027760 BGIOSGA030133 BGIOSGA023501 BGIOSGA015139 BGIOSGA026089 BGIOSGA033609 BGIOSGA023778 BGIOSGA018035 BGIOSGA000640 BGIOSGA025240 BGIOSGA016629 BGIOSGA000093 BGIOSGA017386 BGIOSGA038491 BGIOSGA005687 BGIOSGA018846 BGIOSGA029743 BGIOSGA005911 BGIOSGA030758 BGIOSGA028903 BGIOSGA006455 BGIOSGA001849 BGIOSGA016286
BGIOSGA013442 BGIOSGA002890 BGIOSGA013077 BGIOSGA024398 BGIOSGA030407 BGIOSGA006951 BGIOSGA012049 BGIOSGA005567 BGIOSGA032073 BGIOSGA017803 BGIOSGA024056 BGIOSGA037708 BGIOSGA005987 BGIOSGA031526 BGIOSGA010813 BGIOSGA013733 BGIOSGA026796 BGIOSGA012235 BGIOSGA015451 BGIOSGA010154 BGIOSGA025931 BGIOSGA013198 BGIOSGA023062 BGIOSGA017108 BGIOSGA025680
BGIOSGA007230 BGIOSGA000331 BGIOSGA002761 BGIOSGA023208 BGIOSGA029897 BGIOSGA004165 BGIOSGA009180 BGIOSGA032986 BGIOSGA032692 BGIOSGA019254 BGIOSGA034404 BGIOSGA032553 BGIOSGA024730 BGIOSGA011175 BGIOSGA026739 BGIOSGA026480 BGIOSGA013845 BGIOSGA008335 BGIOSGA017126 BGIOSGA005118 BGIOSGA010400 BGIOSGA009314 BGIOSGA030089 BGIOSGA016821 BGIOSGA025790
BGIOSGA007516 BGIOSGA021892 BGIOSGA007908 BGIOSGA034279 BGIOSGA005348 BGIOSGA034553 BGIOSGA028865 BGIOSGA030139 BGIOSGA029017 BGIOSGA003174 BGIOSGA017907 BGIOSGA012514 BGIOSGA007414 BGIOSGA026455 BGIOSGA017712 BGIOSGA010992 BGIOSGA011317 BGIOSGA005163 BGIOSGA038437 BGIOSGA032535 BGIOSGA024828 BGIOSGA025155 BGIOSGA015212 BGIOSGA014035 BGIOSGA038681
BGIOSGA007238 BGIOSGA014169 BGIOSGA014995 BGIOSGA012415 BGIOSGA031972 BGIOSGA006344 BGIOSGA019141 BGIOSGA014222 BGIOSGA031368 BGIOSGA014179 BGIOSGA030047 BGIOSGA028695 BGIOSGA016613 BGIOSGA038017 BGIOSGA025247 BGIOSGA007711 BGIOSGA037671 BGIOSGA023833 BGIOSGA034345 BGIOSGA006720 BGIOSGA020519 BGIOSGA003658 BGIOSGA012924 BGIOSGA015861 BGIOSGA034920
BGIOSGA018416 BGIOSGA015296 BGIOSGA033363 BGIOSGA026178 BGIOSGA007895 BGIOSGA028066 BGIOSGA020920 BGIOSGA019460 BGIOSGA007517 BGIOSGA006569 BGIOSGA020482 BGIOSGA010835 BGIOSGA034321 BGIOSGA019708 BGIOSGA034620 BGIOSGA017698 BGIOSGA029050 BGIOSGA012572 BGIOSGA033459 BGIOSGA033136 BGIOSGA007883 BGIOSGA026804 BGIOSGA017614 BGIOSGA035809 BGIOSGA004664
BGIOSGA033936 BGIOSGA012734 BGIOSGA039836 BGIOSGA006789 BGIOSGA013960 BGIOSGA012168 BGIOSGA022183 BGIOSGA014742 BGIOSGA017940 BGIOSGA029877 BGIOSGA030772 BGIOSGA018748 BGIOSGA010567 BGIOSGA014969 BGIOSGA006752 BGIOSGA011566 BGIOSGA012763 BGIOSGA027019 BGIOSGA025531 BGIOSGA022726 BGIOSGA030894 BGIOSGA031464 BGIOSGA020309 BGIOSGA003792 BGIOSGA006181
BGIOSGA002148 BGIOSGA015105 BGIOSGA023382 BGIOSGA037489 BGIOSGA006787 BGIOSGA038958 BGIOSGA011919 BGIOSGA009227 BGIOSGA009975 BGIOSGA031737 BGIOSGA021493 BGIOSGA028867 BGIOSGA018707 BGIOSGA009289 BGIOSGA002907 BGIOSGA037026 BGIOSGA014864 BGIOSGA006247 BGIOSGA032473 BGIOSGA040275 BGIOSGA019237 BGIOSGA005044 BGIOSGA026954 BGIOSGA031834 BGIOSGA006324
